Pathway: Ribosome biogenesis in eukaryotes - Dietzia lutea
KEGG pathway dlu03008
Organism: Dietzia lutea (Prokaryotes > Bacteria > Actinomycetota > Dietzia)
Projected from a reference pathway through KEGG orthologs, so not all of it need apply to this organism.
Class: Genetic Information Processing > Translation

Genes
* A6035_08990: ribonuclease III [K03685; EC 3.1.26.3]
* A6035_05415: oligoribonuclease [K13288; EC 3.1.-.-]
